Protein biosynthesis > ribosome biogenesis > small ribosomal subunit (SSU) > SSU processome > pre-40S ribosomal subunit nuclear assembly > UtpB module > assembly factor (UTP18)
Asparagus officinalis, MapMan bin assignment (PLAZA 5.0)

Identifier: 17.1.3.2.1.3.1
Parent bin: Protein biosynthesis > ribosome biogenesis > small ribosomal subunit (SSU) > SSU processome > pre-40S ribosomal subunit nuclear assembly > UtpB module

Genes assigned to this bin (2):
- evm.TU.AsparagusV1_01.3002.V1.1
- evm.TU.AsparagusV1_04.1893.V1.1
